Organism: Salvia bowleyana
Source: MapMan bin assignment (PLAZA 5.0)

Genes assigned to this bin (8):
SalBow2G1312, SalBow2G2373, SalBow2G3396, SalBow5G2776, SalBow6G1871, SalBow6G7086, SalBow7G2269, SalBow8G1118

MapMan bin: Protein modification > phosphorylation > protein serine/threonine phosphatase superfamily > PPM/PP2C Mn/Mg-dependent phosphatase families > clade B phosphatase
Identifier: 18.4.25.2.2
Parent bin: Protein modification > phosphorylation > protein serine/threonine phosphatase superfamily > PPM/PP2C Mn/Mg-dependent phosphatase families
